superpathway of coenzyme A biosynthesis I (bacteria)

Organism: Synechococcus sp. PCC 11901
Source: CyanoCyc_PCC11901 (gene list; steps from MetaCyc) (computationally predicted pathway/genome database)

Identifier: PANTOSYN-PWY
Pathway class: Coenzyme A Biosynthesis; Vitamin Biosynthesis
Sub-pathways: β-alanine biosynthesis III; coenzyme A biosynthesis I (bacteria); phosphopantothenate biosynthesis I
Linked pathways: 3-methyl-2-oxobutanoate -> L-valine biosynthesis; (R)-pantothenate -> TRANS-ENZRXN-117
Expected taxonomic range: Bacteria
Key reactions: dephospho-CoA kinase
References: PMID 15893380, 16415216

Summary (from the reference record of this pathway):
General Background

Coenzyme A (CoA) is a cofactor of ubiquitous occurrence in plants, bacteria, and animals needed in a large number of enzymatic reactions central to intermediary metabolism, including the oxidation of fatty acids, carbohydrates, and amino acids. Coenzyme A is the common acyl carrier in prokaryotic and eukaryotic cells required for a multitude of reactions for both biosynthetic and degradative pathways amongst others forming derivatives that are key intermediates in energy metabolism [PMID 16415216].

The biosynthesis of CoA is of equal importance with regard to its recognition as a target for antibacterial drug discovery and to the association of human neurodegenerative disorder with mutations in EC 2.7.1.33, pantothenate kinase [PMID 15893380].

About This Pathway

The CoA biosynthesis precursor 3-methyl-2-oxobutanoate is an intermediate in the synthesis of L-valine (see valine biosynthesis). This compound is converted in two steps to (R)-pantoate, as shown in phosphopantothenate biosynthesis I. The latter is converted into (R)-4'-phosphopantothenate is two steps, involving a β-alanine ligase and a kinase. In most organsims the ligase acts before the kinase (EC 6.3.2.1, pantoate—β-alanine ligase (AMP-forming) followed by EC 2.7.1.33, pantothenate kinase, as described in phosphopantothenate biosynthesis I and phosphopantothenate biosynthesis II. However, in archaea the order is reversed, and EC 2.7.1.169, pantoate kinase acts before EC 6.3.2.36, 4-phosphopantoate—β-alanine ligase, as described in phosphopantothenate biosynthesis III.

The kinases are feedback inhibited by CoA itself, accounting for the primary regulatory mechanism of CoA biosynthesis. The addition of L-cysteine to (R)-4'-phosphopantothenate, resulting in the formation of R-4'-phosphopantothenoyl-L-cysteine (PPC), is followed by decarboxylation of PPC to 4'-phosphopantetheine. The ultimate reaction is catalyzed by EC 2.7.1.24, dephospho-CoA kinase, which converts 4'-phosphopantetheine to CoA. All enzymes of this pathway are essential for growth.

The reactions in the biosynthetic route towards CoA are identical in most organisms, although there are differences in the functionality of the involved enzymes. In plants every step is catalyzed by single monofunctional enzymes, whereas in bacteria and mammals bifunctional enzymes are often employed [PMID 16415216].

Steps:
[β-alanine biosynthesis III]
1. H+ + L-aspartate => β-alanine + CO2 (EC 4.1.1.11; ASPDECARBOX-RXN)
[phosphopantothenate biosynthesis I]
2. a 5,10-methylenetetrahydrofolate + 3-methyl-2-oxobutanoate + H2O => 2-dehydropantoate + a tetrahydrofolate (EC 2.1.2.11; 3-CH3-2-OXOBUTANOATE-OH-CH3-XFER-RXN)
3. 2-dehydropantoate + NADPH + H+ => (R)-pantoate + NADP+ (EC 1.1.1.169; 2-DEHYDROPANTOATE-REDUCT-RXN)
4. β-alanine + (R)-pantoate + ATP => H+ + (R)-pantothenate + diphosphate + AMP (EC 6.3.2.1; PANTOATE-BETA-ALANINE-LIG-RXN)
5. (R)-pantothenate + ATP => H+ + (R)-4'-phosphopantothenate + ADP (EC 2.7.1.33; PANTOTHENATE-KIN-RXN)
[coenzyme A biosynthesis I (bacteria)]
6. (R)-4'-phosphopantothenate + L-cysteine + CTP => (R)-4'-phosphopantothenoyl-L-cysteine + diphosphate + CMP + H+ (EC 6.3.2.5; P-PANTOCYSLIG-RXN)
7. H+ + (R)-4'-phosphopantothenoyl-L-cysteine => 4'-phosphopantetheine + CO2 (EC 4.1.1.36; P-PANTOCYSDECARB-RXN)
8. H+ + 4'-phosphopantetheine + ATP => 3'-dephospho-CoA + diphosphate (EC 2.7.7.3; PANTEPADENYLYLTRAN-RXN)
9. 3'-dephospho-CoA + ATP => coenzyme A + ADP + H+ (EC 2.7.1.24; DEPHOSPHOCOAKIN-RXN)

Genes (7): FEK30_RS05785, FEK30_RS13585, FEK30_RS15780, FEK30_RS05640, FEK30_RS03220, FEK30_RS11325, FEK30_RS02265
